# Cell cycle - Caulobacter - Nitratireductor thuwali
KEGG pathway ntu04112
Organism: Nitratireductor thuwali (Prokaryotes > Bacteria > Alphaproteobacteria > Nitratireductor)
Projected from a reference pathway through KEGG orthologs, so not all of it need apply to this organism.
Class: Cellular Processes > Cell growth and death

Interactions and regulation (reference wiring, genes placed by orthology)
* NTH_02167 [aspartyl protease family protein] activates podJ.
* podJ binds pleC_1/pleC_3.
* pleC_1/pleC_3 activates pleD_1 by phosphorylation.
* pleC_1/pleC_3 inhibits divK by dephosphorylation.
* pleC_1/pleC_3 binds pleC_2.
* divK inhibits NTH_04114 [cckA].
* NTH_04114 [cckA] activates NTH_00876 [chpT] by phosphorylation.
* NTH_00876 [chpT] activates ctrA by phosphorylation.
* NTH_00876 [chpT] inhibits cssR by phosphorylation.
* ctrA induces expression of divK, ftsQ, ftsZ, ftsA, ftsW, murG, dpnA, NTH_02200 [flp], pleD_1, vdcA and NTH_01722 [rcdA].
* ctrA represses expression of podJ.
* pleC_2 activates divK and pleD_1 by phosphorylation.
* dnaA_1 induces expression of NTH_02546 [gcrA], podJ and dnaC.
* NTH_02546 [gcrA] induces expression of ctrA, podJ and pleC_1/pleC_3.
* NTH_02546 [gcrA] represses expression of dnaC.
* lon inhibits dpnA.
* The complex of clpP + clpX inhibits ctrA.
* The complex of clpP + clpX inhibits cssR.

Genes
* lon (NTH_03660): ATP-dependent Lon protease [K01338; EC 3.4.21.53]
* clpP (NTH_03658): ATP-dependent Clp protease, protease subunit [K01358; EC 3.4.21.92]
* dnaA_1 (NTH_02191): chromosomal replication initiator protein [K02313]
* dnaC (NTH_03519): replicative DNA helicase [K02314; EC 5.6.2.3]
* pleD_1 (NTH_00277): two-component system, cell cycle response regulator [K02488; EC 2.7.7.65]
* murG (NTH_00581): UDP-N-acetylglucosamine--N-acetylmuramyl-(pentapeptide) pyrophosphoryl-undecaprenol N-acetylglucosamine transferase [K02563; EC 2.4.1.227]
* NTH_02200: hypothetical protein [K02651]
* ftsZ (NTH_00575): cell division protein FtsZ [K03531]
* clpX (NTH_03659): ATP-dependent Clp protease ATP-binding subunit ClpX [K03544]
* ftsW (NTH_00582): peptidoglycan glycosyltransferase [K03588; EC 2.4.99.28]
* ftsQ (NTH_00577): cell division protein FtsQ [K03589]
* ftsA (NTH_00576): cell division protein FtsA [K03590]
* NTH_02167: aspartyl protease family protein [K06985]
* pleC_1 (NTH_00048): two-component system, cell cycle sensor histidine kinase PleC [K07716; EC 2.7.13.3]
* pleC_3 (NTH_03429): two-component system, cell cycle sensor histidine kinase PleC [K07716; EC 2.7.13.3]
* pleC_2 (NTH_03384): two-component system, cell cycle sensor histidine kinase DivJ [K11357; EC 2.7.13.3]
* divK (NTH_00278): two-component system, cell cycle response regulator DivK [K11443]
* mmpA (NTH_00234): regulator of sigma E protease [K11749; EC 3.4.24.-]
* dpnA (NTH_03296): modification methylase [K13581; EC 2.1.1.72]
* podJ (NTH_02528): localization factor PodJL [K13582]
* NTH_02546: GcrA cell cycle regulator [K13583]
* ctrA (NTH_00878): two-component system, cell cycle response regulator CtrA [K13584]
* NTH_04114: two-component system, cell cycle sensor histidine kinase and response regulator CckA [K13587; EC 2.7.13.3]
* NTH_00876: histidine phosphotransferase ChpT [K13588]
* cssR (NTH_01345): two-component system, cell cycle response regulator CpdR [K13589]
* vdcA (NTH_03705): diguanylate cyclase [K13590; EC 2.7.7.65]
* NTH_01722: regulator of CtrA degradation [K13592]
